IMP biosynthesis via salvage pathway in Allobranchiibius huperziae

Class: Purine metabolism. Proteins placed by automatic annotation (unreviewed entries).

Sub-pathway: IMP from hypoxanthine
Step 1 of 1: hypoxanthine phosphoribosyltransferase (EC 2.4.2.8). Genes: HNR15_000426 (A0A853DBY3)
  GMP + diphosphate = guanine + 5-phospho-alpha-D-ribose 1-diphosphate [RHEA:25424]
  IMP + diphosphate = hypoxanthine + 5-phospho-alpha-D-ribose 1-diphosphate [RHEA:17973]
